Tricarboxylic acid cycle in Agrococcus pavilionensis RW1

Class: Carbohydrate metabolism. Proteins placed by automatic annotation (unreviewed entries).

Sub-pathway: succinyl-CoA from 2-oxoglutarate (dehydrogenase route)
Step 1 of 1: dihydrolipoyllysine-residue succinyltransferase (EC 2.3.1.61); oxoglutarate dehydrogenase (succinyl-transferring) (EC 1.2.4.2). Genes: L332_08740 (U1LBM7)
  N(6)-[(R)-dihydrolipoyl]-L-lysyl-[protein] + succinyl-CoA = N(6)-[(R)-S(8)-succinyldihydrolipoyl]-L-lysyl-[protein] + CoA [RHEA:15213]
  N(6)-[(R)-lipoyl]-L-lysyl-[protein] + 2-oxoglutarate + H(+) = N(6)-[(R)-S(8)-succinyldihydrolipoyl]-L-lysyl-[protein] + CO2 [RHEA:12188]

Sub-pathway: succinate from succinyl-CoA (ligase route)
Step 1 of 1: succinate--CoA ligase (ADP-forming) (EC 6.2.1.5); succinate--CoA ligase (GDP-forming) (EC 6.2.1.4). Genes: sucC (L332_05015, U1MPK4), sucD (L332_05010, U1MT54)
  succinate + ATP + CoA = succinyl-CoA + ADP + phosphate [RHEA:17661]
  GTP + succinate + CoA = succinyl-CoA + GDP + phosphate [RHEA:22120]

Sub-pathway: fumarate from succinate (eukaryal route)
Step 1 of 1: succinate dehydrogenase (EC 1.3.5.1). Genes: L332_10515 (U1LCI4)
  a quinone + succinate = fumarate + a quinol [RHEA:40523]

Sub-pathway: (S)-malate from fumarate
Step 1 of 1: fumarate hydratase (EC 4.2.1.2). Genes: fumC (L332_03860, U1L9C2)
  (S)-malate = fumarate + H2O [RHEA:12460]

Sub-pathway: oxaloacetate from (S)-malate (quinone route)
Step 1 of 1: malate dehydrogenase (quinone) (EC 1.1.5.4). Genes: mqo (L332_10140, U1MW30)
  (S)-malate + a quinone = a quinol + oxaloacetate [RHEA:46012]

Sub-pathway: isocitrate from oxaloacetate
Step 1 of 2: citrate synthase (unknown stereospecificity) (EC 2.3.3.16); citrate (Si)-synthase (EC 2.3.3.1). Genes: gltA (L332_09180, U1LBV3), L332_13960 (U1LSM3)
  oxaloacetate + acetyl-CoA + H2O = citrate + CoA + H(+) [RHEA:16845]
Step 2 of 2: aconitate hydratase (EC 4.2.1.3). Genes: L332_00830 (U1MM94)
  citrate = D-threo-isocitrate [RHEA:10336]
